# Chromatin organisation > DNA methylation > RNA-directed DNA methylation (RdDM) pathway > DNA methylation accessory complex (DDR) > component DRD1

Organism: Trochodendron aralioides
Source: MapMan bin assignment (PLAZA 5.0)

Genes assigned to this bin (1):
- TAR625G0592

Identifier: 12.5.1.14.1
Parent bin: Chromatin organisation > DNA methylation > RNA-directed DNA methylation (RdDM) pathway > DNA methylation accessory complex (DDR)
